# Lipid metabolism > phytosterol biosynthesis > phytosterol esterification

Organism: Actinidia chinensis
Source: MapMan bin assignment (PLAZA 5.0)

Lipid metabolism > phytosterol biosynthesis > phytosterol esterification > phospholipid:sterol acyltransferase (1):
- Actinidia37536

Lipid metabolism > phytosterol biosynthesis > phytosterol esterification > acyl-CoA:cholesterol acyltransferase (5):
Actinidia00111, Actinidia02314, Actinidia11882, Actinidia11884, Actinidia39269

Identifier: 5.5.4
Parent bin: Lipid metabolism > phytosterol biosynthesis
Child terms with annotated genes: Lipid metabolism > phytosterol biosynthesis > phytosterol esterification > phospholipid:sterol acyltransferase (1); Lipid metabolism > phytosterol biosynthesis > phytosterol esterification > acyl-CoA:cholesterol acyltransferase (5)
